# Nucleotide excision repair - Pseudomonas tohonis
KEGG pathway ptw03420
Organism: Pseudomonas tohonis (Prokaryotes > Bacteria > other Gammaproteobacteria > Pseudomonas)
The steps and any description are KEGG's general ones. This genome's genes are matched to them by orthology.
Class: Genetic Information Processing > Replication and repair

Nucleotide excision repair (NER) is a mechanism to recognize and repair bulky DNA damage caused by compounds, environmental carcinogens, and exposure to UV-light. In humans hereditary defects in the NER pathway are linked to at least three diseases: xeroderma pigmentosum (XP), Cockayne syndrome (CS), and trichothiodystrophy (TTD). The repair of damaged DNA involves at least 30 polypeptides within two different sub-pathways of NER known as transcription-coupled repair (TCR-NER) and global genome repair (GGR-NER). TCR refers to the expedited repair of lesions located in the actively transcribed strand of genes by RNA polymerase II (RNAP II). In GGR-NER the first step of damage recognition involves XPC-hHR23B complex together with XPE complex (in prokaryotes, uvrAB complex). The following steps of GGR-NER and TCR-NER are similar.

Genes
  mfd (TUM18999_18160): transcription-repair-coupling factor [K03723; EC 5.6.2.4]
  uvrA2 (TUM18999_41400): excinuclease ABC subunit A [K03701]
  uvrA (TUM18999_08330): UvrABC system protein A [K03701]
  uvrB (TUM18999_16850): UvrABC system protein B [K03702]
  uvrC (TUM18999_26510): UvrABC system protein C [K03703]
  uvrD (TUM18999_60800): DNA helicase [K03657; EC 5.6.2.4]
  TUM18999_02650: DNA helicase [K03657; EC 5.6.2.4]
  TUM18999_02940: DNA helicase [K03657; EC 5.6.2.4]
  TUM18999_03120: DNA helicase [K03657; EC 5.6.2.4]
  polA (TUM18999_00900): DNA polymerase I [K02335; EC 2.7.7.7]
  TUM18999_27760: hypothetical protein [K01972; EC 6.5.1.2]
  ligA (TUM18999_38410): DNA ligase [K01972; EC 6.5.1.2]
  ligB (TUM18999_05760): DNA ligase B [K01972; EC 6.5.1.2]
  TUM18999_37960: hypothetical protein [K10844; EC 5.6.2.3]
